Organism: Beauveria bassiana ARSEF 2860. Proteins placed by automatic annotation (unreviewed entries).

Sub-pathway: (S)-3-hydroxy-3-methylglutaryl-CoA from 3-isovaleryl-CoA
Step 2 of 3: methylcrotonoyl-CoA carboxylase (EC 6.4.1.4). Genes: BBA_09636 (J5J3U6)
  3-methylbut-2-enoyl-CoA + hydrogencarbonate + ATP = 3-methyl-(2E)-glutaconyl-CoA + ADP + phosphate + H(+) [RHEA:13589]

Pathway: L-leucine degradation (amino-acid degradation) in Beauveria bassiana ARSEF 2860.
